4 hydroxyphenylacetate catabolism in Salinispora arenicola CNS 205
Subsystem of EMBL GEMs Salinispora arenicola CNS 205, a genome-scale metabolic model of Salinispora arenicola CNS 205. It holds 5 reactions and 3 genes.
The model file names no subsystems; reactions are grouped by the subsystem or pathway that their identifiers have in BiGG, VMH, KEGG or MetaCyc, so a group may be only a fragment of its pathway.

reaction | equation | compartment | EC | gene rule | PMID
4 hydroxyphenylacetate 3 monooxygenase FADH2 | Flavin adenine dinucleotide reduced + O2 + 4-Hydroxyphenylacetate => Flavin adenine dinucleotide oxidized + H2O + 3-4-Dihydroxyphenylacetate | cytosol | 1.14.14.9 | WP_012182265.1 or WP_012184293.1 | -
3 4 dihydroxyphenylacetate 2 3 dioxygenase | O2 + 3-4-Dihydroxyphenylacetate => H+ + 2-Hydroxy-5-carboxymethylmuconate-Semialdehyde | cytosol | 1.13.11.15 | - | -
5 carboxymethyl 2 hydroxymuconate delta isomerase | 5-Carboxymethyl-2-hydroxymuconate => 5-Carboxy-2-oxohept-3-enedioate | cytosol | 5.3.3.10 | - | -
5 carboxy 2 oxohept 3 enedioate decarboxylation | H+ + 5-Carboxy-2-oxohept-3-enedioate => CO2 + 2-Hydroxyhepta-2-4-dienedioate | cytosol | - | FB564_RS00430 | -
4 hydroxyphenylacetate 3 monooxygenase nadh | H+ + Nicotinamide adenine dinucleotide - reduced + O2 + 4-Hydroxyphenylacetate => H2O + Nicotinamide adenine dinucleotide + 3-4-Dihydroxyphenylacetate | cytosol | 1.14.14.9 | WP_012182265.1 or WP_012184293.1 | -